Minicystis-rosea (paromita98/RECONSTRUCTION-OF-GENOME-SCALE-METABOLIC-MODEL): menaquinol-7 biosynthesis
Organism: Minicystis rosea
5 reactions.

- S-Adenosyl-L-methionine + Demethylphylloquinone -> H+ + S-Adenosyl-homocysteine + Vitamin K1 in the cytosol. rxn04674 (EC 2.1.1.163), no gene assigned.
- 1-4-Dihydroxy-2-naphthoate + Farnesylfarnesylgeraniol -> CO2 + PPi + 2-Demethylmenaquinol 8 in the cytosol. 1,4-dihydroxy-2-naphthoate octaprenyltransferase (EC 2.5.1.74), no gene assigned.
- S-Adenosyl-L-methionine + 2-Demethylmenaquinol 8 -> H+ + S-Adenosyl-homocysteine + Menaquinol 8 in the cytosol. S-adenosylmethione:2-demthylmenaquinole methyltransferase (menaquinone 8) (EC 2.1.1.163), no gene assigned.
- 1-4-Dihydroxy-2-naphthoate + all-trans-Hexaprenyl diphosphate -> CO2 + PPi + 2-[(2E,6E,10E,14E,18E)-3,7,11,15,19,23-hexamethyltetracosa-2,6,10,14,18,22-hexaen-1-yl]naphthalene-1,4-diol in the cytosol. 1-4-dihydroxy-2-naphthoate-hexaprenyltransferase (EC 2.5.1.74), no gene assigned.
- S-Adenosyl-L-methionine + 2-[(2E,6E,10E,14E,18E)-3,7,11,15,19,23-hexamethyltetracosa-2,6,10,14,18,22-hexaen-1-yl]naphthalene-1,4-diol -> H+ + S-Adenosyl-homocysteine + Menaquinol6 in the cytosol. RXN-9220 (EC 2.1.1.163), no gene assigned.